# Other types of O-glycan biosynthesis - Plantibacter sp. PA-3-X8
KEGG pathway plap00514
Organism: Plantibacter sp. PA-3-X8 (Prokaryotes > Bacteria > Actinomycetota > Plantibacter)
Projected from a reference pathway through KEGG orthologs, so not all of it need apply to this organism.
Only part of this genome's gene assignments is listed here.
Class: Metabolism > Glycan biosynthesis and metabolism

## Reactions
- Dolichyl phosphate D-mannose + [Protein]-L-serine <=> Dolichyl phosphate + G13027 (R07620, EC 2.4.1.109). Catalysed by dolichyl-phosphate-mannose-protein mannosyltransferase: EAO79_10530.
